UDP-N-acetylgalactosamine biosynthesis

Organism: Triticum aestivum
Source: Plant Reactome R-TAE-1119386; GO: UDP-N-acetylgalactosamine biosynthetic process (GO:0019277)

Inferred computationally, by protein orthology, from the curated rice pathway; names of forms and residue numbers follow that pathway's proteins.

Part of: Secondary metabolism

Steps in order:

Step 1. Glucosamine--fructose-6-phosphate aminotransferase (isomerizing)
Inputs: Fru(6)P + L-Gln
Outputs: L-Glu + GlcN6P
Compartment: cytosol
Catalysed by: Homologues of glucosamine--fructose-6-phosphate aminotransferase 1 (LOC_OS12G03720.1), L-glutamine:D-fructose-6-phosphate transaminase (isomerizing) activity (EC 2.6.1.16)
Where:
  Fru(6)P = beta-D-fructofuranose 6-phosphate(2-)
  L-Gln = L-glutamine zwitterion
  L-Glu = L-glutamate(1-)
  GlcN6P = alpha-D-glucosamine 6-phosphate(1-)
  Homologues of glucosamine--fructose-6-phosphate aminotransferase 1 (LOC_OS12G03720.1) = any of LOC123086384, LOC123091662, LOC123111267, LOC123096575, LOC123120452, LOC123103099
Followed by: step 2

Step 2. Glucosamine-phosphate N-acetyltransferase
Inputs: Ac-CoA + GlcN6P
Outputs: CoA-SH + AcGlcN6P
Compartment: cytosol
Catalysed by: glucosamine 6-phosphate N-acetyltransferase, glucosamine 6-phosphate N-acetyltransferase activity (EC 2.3.1.4)
Where:
  Ac-CoA = acetyl-CoA(4-)
  CoA-SH = coenzyme A(4-)
  AcGlcN6P = N-acetyl-D-glucosamine 6-phosphate(2-)
  glucosamine 6-phosphate N-acetyltransferase = any of Homologues of glucosamine 6-phosphate N-acetyltransferase (LOC_Os09g31310.1), Homologues of glucosamine 6-phosphate N-acetyltransferase (LOC_Os02g48650.1)
  Homologues of glucosamine 6-phosphate N-acetyltransferase (LOC_Os09g31310.1) = any of LOC123104164, TraesCS5D02G272900, LOC123112402
  Homologues of glucosamine 6-phosphate N-acetyltransferase (LOC_Os02g48650.1) = any of TraesCS6A02G281300, LOC123138013, LOC123145303
Followed by: step 3

Step 3. Phosphoacetylglucosamine mutase
Inputs: AcGlcN6P
Outputs: AcGlcN1P
Compartment: cytosol
Catalysed by: Homologues of phosphoacetylglucosamine mutase (LOC_OS07G09720.1), phosphoacetylglucosamine mutase activity (EC 5.4.2.3)
Where:
  AcGlcN1P = N-acetyl-alpha-D-glucosamine 1-phosphate(2-)
  Homologues of phosphoacetylglucosamine mutase (LOC_OS07G09720.1) = any of LOC123165166, LOC123160132, TraesCS7A02G195500

Participating genes (15): LOC123086384, LOC123091662, LOC123096575, LOC123103099, LOC123104164, LOC123111267, LOC123112402, LOC123120452, LOC123138013, LOC123145303, LOC123160132, LOC123165166, TraesCS5D02G272900, TraesCS6A02G281300, TraesCS7A02G195500